A KEGG organism pathway
Organism: Mergibacter septicus (Prokaryotes > Bacteria > other Gammaproteobacteria > Mergibacter)
The steps and any description are KEGG's general ones. This genome's genes are matched to them by orthology.
Only part of this genome's gene assignments is listed here.

[Reactions]
- L-Tyrosine <=> 3-(4-Hydroxyphenyl)pyruvate. L-Tyrosine + 2-Oxoglutarate <=> 3-(4-Hydroxyphenyl)pyruvate + L-Glutamate (R00734, EC 2.6.1.1, 2.6.1.9). Catalysed by aspartate aminotransferase: CEP49_02065; histidinol-phosphate aminotransferase: CEP49_02740, CEP49_04920.
- Prephenate => 3-(4-Hydroxyphenyl)pyruvate. Prephenate + NAD+ <=> 3-(4-Hydroxyphenyl)pyruvate + CO2 + NADH + H+ (R01728, EC 1.3.1.12). Catalysed by chorismate mutase / prephenate dehydrogenase: CEP49_03435.

The pathway described above: Novobiocin biosynthesis - Mergibacter septicus
KEGG pathway msep00401
Class: Metabolism > Biosynthesis of other secondary metabolites
